Starch and sucrose metabolism - Pseudolactococcus paracarnosus
KEGG pathway lpaa00500
Organism: Pseudolactococcus paracarnosus (Prokaryotes > Bacteria > Bacilli > Pseudolactococcus)
The steps and any description are KEGG's general ones. This genome's genes are matched to them by orthology.
Class: Metabolism > Carbohydrate metabolism

Glycogen biosynthesis, glucose-1P => glycogen/starch (module M00854, complete in this genome):
1) D-Glucose 1-phosphate => UDP-glucose. UTP + D-Glucose 1-phosphate <=> Diphosphate + UDP-glucose (R00289, EC 2.7.7.9). Catalysed by UTP--glucose-1-phosphate uridylyltransferase: BHS01_05030.
2) UDP-glucose => Amylose. Reaction R00292. No gene is listed for this step.
3) From the substrate of step 1: D-Glucose 1-phosphate => ADP-glucose. ATP + D-Glucose 1-phosphate <=> Diphosphate + ADP-glucose (R00948, EC 2.7.7.27). Catalysed by glucose-1-phosphate adenylyltransferase: BHS01_08505, BHS01_08510.
4) ADP-glucose => Amylose. ADP-glucose + Amylose <=> ADP + Amylose (R02421, EC 2.4.1.21). Catalysed by starch synthase: BHS01_08500.
5) Amylose <=> Starch (R02110, EC 2.4.1.18). Catalysed by 1,4-alpha-glucan branching enzyme: BHS01_08515.

Glycogen degradation, glycogen => glucose-6P (module M00855, partly present):
1) Starch => D-Glucose 1-phosphate. Starch + Orthophosphate <=> Amylose + D-Glucose 1-phosphate (R02111, EC 2.4.1.1). Catalysed by glycogen phosphorylase: BHS01_08495.
2) D-Glucose 1-phosphate <=> D-Glucose 6-phosphate (R08639, EC 5.4.2.2). Catalysed by phosphoglucomutase: BHS01_08465.

Further reactions:
  D-Glucose => D-Glucose 6-phosphate. ATP + D-Glucose <=> ADP + D-Glucose 6-phosphate (R00299, EC 2.7.1.2). Catalysed by glucokinase: BHS01_04265.
  beta-D-Glucose 1-phosphate <=> D-Glucose 6-phosphate (R11310, EC 5.4.2.6). Catalysed by beta-phosphoglucomutase: BHS01_06885, BHS01_04335.
  D-Glucose 6-phosphate <=> D-Fructose 6-phosphate (R00771, EC 5.3.1.9). Catalysed by glucose-6-phosphate isomerase: pgi (BHS01_02855).
  alpha,alpha'-Trehalose 6-phosphate => D-Glucose + D-Glucose 6-phosphate. H2O + alpha,alpha'-Trehalose 6-phosphate <=> D-Glucose + D-Glucose 6-phosphate (R00837, EC 3.2.1.93). Catalysed by trehalose-6-phosphate hydrolase: BHS01_03025.
  alpha,alpha-Trehalose => alpha,alpha'-Trehalose 6-phosphate. alpha,alpha-Trehalose + Protein N(pi)-phospho-L-histidine <=> alpha,alpha'-Trehalose 6-phosphate + Protein histidine (R02780, EC 2.7.1.201). Catalysed by trehalose PTS system EIIBC or EIIBCA component: BHS01_03020.
  Cellobiose => 6-Phospho-beta-D-glucosyl-(1,4)-D-glucose. Protein N(pi)-phospho-L-histidine + Cellobiose <=> Protein histidine + 6-Phospho-beta-D-glucosyl-(1,4)-D-glucose (R11172, EC 2.7.1.205). Catalysed by cellobiose PTS system EIIA component: BHS01_05775, celC (BHS01_07580), BHS01_08020, BHS01_09045, BHS01_00840; cellobiose PTS system EIIB component: BHS01_05790, celB (BHS01_07570), BHS01_04210; cellobiose PTS system EIIC component: BHS01_02715, BHS01_05780, BHS01_05785, BHS01_07590, BHS01_07975, BHS01_08015, BHS01_09055, BHS01_00845, BHS01_03155.
  6-Phospho-beta-D-glucosyl-(1,4)-D-glucose => D-Glucose 6-phosphate + D-Glucose. 6-Phospho-beta-D-glucosyl-(1,4)-D-glucose + H2O <=> D-Glucose + D-Glucose 6-phosphate (R00839, EC 3.2.1.86). Catalysed by 6-phospho-beta-glucosidase: BHS01_05215; 6-phospho-beta-glucosidase: BHS01_10435, BHS01_10445, BHS01_10455, BHS01_02720, BHS01_02795, BHS01_05770, BHS01_07565, BHS01_07995, BHS01_09050, BHS01_00850, BHS01_03145.
  Starch <=> Dextrin + Maltose (R02112, EC 3.2.1.133). Catalysed by cyclomaltodextrinase / maltogenic alpha-amylase / neopullulanase: BHS01_04325.
  Maltose => D-Glucose. Maltose + H2O <=> 2 D-Glucose (R00028, EC 3.2.1.20). Catalysed by alpha-glucosidase: BHS01_05340, BHS01_08520.
  Maltose => D-Glucose + beta-D-Glucose 1-phosphate. Maltose + Orthophosphate <=> D-Glucose + beta-D-Glucose 1-phosphate (R01555, EC 2.4.1.8). Catalysed by maltose phosphorylase: BHS01_04330.
  Cyclomaltodextrin => Maltodextrin. Cyclomaltodextrin + H2O <=> Maltodextrin (R03122, EC 3.2.1.54). Catalysed by cyclomaltodextrinase / maltogenic alpha-amylase / neopullulanase: BHS01_04325.
  Maltodextrin => Maltose. Maltodextrin + H2O <=> Maltose (R11262, EC 3.2.1.133). Catalysed by cyclomaltodextrinase / maltogenic alpha-amylase / neopullulanase: BHS01_04325.
  Sucrose => D-Glucose + D-Fructose. Sucrose + H2O <=> D-Fructose + D-Glucose (R00801, EC 3.2.1.20, 3.2.1.26). Catalysed by alpha-glucosidase: BHS01_05340, BHS01_08520; beta-fructofuranosidase: BHS01_03775, BHS01_03965.
  D-Fructose => D-Fructose 6-phosphate. ATP + D-Fructose <=> ADP + D-Fructose 6-phosphate (R00760, EC 2.7.1.4). Catalysed by fructokinase: BHS01_03975.
  Sucrose <=> D-Fructose + D-Glucose 1-phosphate. Sucrose + Orthophosphate <=> D-Fructose + D-Glucose 1-phosphate (R00803, EC 2.4.1.7). Catalysed by sucrose phosphorylase: BHS01_04970.
  Sucrose => Sucrose 6-phosphate. Sucrose + Protein N(pi)-phospho-L-histidine <=> Sucrose 6-phosphate + Protein histidine (R00811, EC 2.7.1.211). Catalysed by sucrose PTS system EIIBCA or EIIBC component: BHS01_05345, BHS01_03970.
  Sucrose 6-phosphate => D-Fructose + D-Glucose 6-phosphate. Sucrose 6-phosphate + H2O <=> D-Fructose + D-Glucose 6-phosphate (R03921, EC 3.2.1.26). Catalysed by beta-fructofuranosidase: BHS01_03775, BHS01_03965.

Modules complete in this genome:
  Glycogen biosynthesis, glucose-1P => glycogen/starch (M00854)
